Organism: Ceratophyllum demersum
Source: MapMan bin assignment (PLAZA 5.0)

Genes assigned to this bin (2):
- CDE02G4241
- CDE07G0218

MapMan bin: Amino acid metabolism > biosynthesis > serine family > cysteine > O-acetylserine sulfydrylase (OASS)
Identifier: 4.1.4.2.2
Parent bin: Amino acid metabolism > biosynthesis > serine family > cysteine
